Organism: Pantoea deleyi. Proteins placed by automatic annotation (unreviewed entries).

Member: pyrroloquinoline-quinone synthase (EC 1.3.3.11). Genes: pqqC (FJW01_15145, A0A506PZS1)
  6-(2-amino-2-carboxyethyl)-7,8-dioxo-1,2,3,4,7,8-hexahydroquinoline-2,4-dicarboxylate + 3 O2 = pyrroloquinoline quinone + 2 H2O2 + 2 H2O + H(+) [RHEA:10692]
Member: PqqA peptide cyclase (EC 1.21.98.4). Genes: pqqE (FJW01_15155, A0A506Q1Q0)
  [PQQ precursor protein] + S-adenosyl-L-methionine = E-Y cross-linked-[PQQ precursor protein] + 5'-deoxyadenosine + L-methionine + H(+) [RHEA:56836]
Other members. Genes: pqqF (FJW01_15160, A0A506Q088), pqqD (FJW01_15150, A0A506Q0A0), pqqB (FJW01_15140, A0A506Q139), pqqA (FJW01_15135, A0A506Q1H3)

Pathway: pyrroloquinoline quinone biosynthesis (cofactor biosynthesis) in Pantoea deleyi.
